UMP biosynthesis via salvage pathway in Paraburkholderia piptadeniae

Class: Pyrimidine metabolism. Proteins placed by automatic annotation (unreviewed entries).

Sub-pathway: UMP from uracil
Step 1 of 1: uracil phosphoribosyltransferase (EC 2.4.2.9). Genes: upp (BN2476_240246, A0A1N7RZT7)
  UMP + diphosphate = 5-phospho-alpha-D-ribose 1-diphosphate + uracil [RHEA:13017]
